CMP-3-deoxy-D-manno-octulosonate biosynthesis in Mangrovimicrobium sediminis

Class: Nucleotide-sugar biosynthesis. Proteins placed by automatic annotation (unreviewed entries).

Sub-pathway: CMP-3-deoxy-D-manno-octulosonate from 3-deoxy-D-manno-octulosonate and CTP
Step 1 of 1: 3-deoxy-manno-octulosonate cytidylyltransferase (EC 2.7.7.38). Genes: kdsB (E4634_11315, A0A4Z0M2D0)
  3-deoxy-alpha-D-manno-oct-2-ulosonate + CTP = CMP-3-deoxy-beta-D-manno-octulosonate + diphosphate [RHEA:23448]
